Organism: Citrus clementina
Source: MapMan bin assignment (PLAZA 5.0)

Genes assigned to this bin (4):
LOC18035026, LOC18035914, LOC18041635, LOC18044283

MapMan bin: Chromatin organisation > DNA methylation > RNA-directed DNA methylation (RdDM) pathway > regulatory protein (IDN/IDP)
Identifier: 12.5.1.4
Parent bin: Chromatin organisation > DNA methylation > RNA-directed DNA methylation (RdDM) pathway
